Set: MIRBASE_MIR8753
Species: Gossypium raimondii
Database: PlantGSEA
Description: Predicted targets of miR8753

Genes (2):
Gorai.003G148200, Gorai.005G228600
